One subsystem of EMBL GEMs Tsukamurella paurometabola DSM 20162, a genome-scale metabolic model of Tsukamurella paurometabola DSM 20162: 91 reactions and 23 genes.
The model file names no subsystems; reactions are grouped by the subsystem or pathway that their identifiers have in BiGG, VMH, KEGG or MetaCyc, so a group may be only a fragment of its pathway.

reaction | equation | compartment | EC | gene rule | PMID
2-acyl-glycerophospho-ethanolamine acyltransferase (n-C14:0) | 2-Acyl-sn-glycero-3-phosphoethanolamine (n-C14:0) + ATP + Tetradecanoate (n-C14:0) => AMP + Phosphatidylethanolamine (ditetradecanoyl, n-C14:0) + Diphosphate | cytosol | - | WP_013125971.1 | -
2-acyl-glycerophospho-glycerol acyltransferase (n-C14:0) | 2-Acyl-sn-glycero-3-phosphoglycerol (n-C14:0) + ATP + Tetradecanoate (n-C14:0) => AMP + Phosphatidylglycerol (ditetradecanoyl, n-C14:0) + Diphosphate | cytosol | - | WP_013125971.1 | -
Acyl-(acyl carrier protein):phosphate acyltransferase (C12:0) | Dodecanoyl-ACP (n-C12:0ACP) + H+ + Phosphate => Acyl carrier protein + Dodecanoly-phosphate (n-C12:0) | cytosol | - | - | -
Acylphosphatase (C12:0) | Dodecanoly-phosphate (n-C12:0) + H2O => Dodecanoate (n-C12:0) + 2 H+ + Phosphate | cytosol | - | WP_041944849.1 | -
2-acyl-glycerophospho-ethanolamine acyltransferase (n-C12:0) | 2-Acyl-sn-glycero-3-phosphoethanolamine (n-C12:0) + ATP + Dodecanoate (n-C12:0) => AMP + Phosphatidylethanolamine (didodecanoyl, n-C12:0) + Diphosphate | cytosol | - | WP_013125971.1 | -
2-acyl-glycerophospho-glycerol acyltransferase (n-C12:0) | 2-Acyl-sn-glycero-3-phosphoglycerol (n-C12:0) + ATP + Dodecanoate (n-C12:0) => AMP + Phosphatidylglycerol (didodecanoyl, n-C12:0) + Diphosphate | cytosol | - | WP_013125971.1 | -
Acyl-(acyl carrier protein):phosphate acyltransferase (C14:1) | H+ + Phosphate + Cis-tetradec-7-enoyl-[acyl-carrier protein] (n-C14:1) => Acyl carrier protein + Tetradecanoyl-phosphate (n-C14:1) | cytosol | - | - | -
Acylphosphatase (C14:1) | H2O + Tetradecanoyl-phosphate (n-C14:1) => 2 H+ + Phosphate + Tetradecenoate (n-C14:1) | cytosol | - | WP_041944849.1 | -
2-acyl-glycerophospho-ethanolamine acyltransferase (n-C14:1) | 2-Acyl-sn-glycero-3-phosphoethanolamine (n-C14:1) + ATP + Tetradecenoate (n-C14:1) => AMP + Phosphatidylethanolamine (ditetradec-7-enoyl, n-C14:1) + Diphosphate | cytosol | - | WP_013125971.1 | -
2-acyl-glycerophospho-glycerol acyltransferase (n-C14:1) | 2-Acyl-sn-glycero-3-phosphoglycerol (n-C14:1) + ATP + Tetradecenoate (n-C14:1) => AMP + Phosphatidylglycerol (ditetradec-7-enoyl, n-C14:1) + Diphosphate | cytosol | - | WP_013125971.1 | -
Acyl-(acyl carrier protein):phosphate acyltransferase (C16:1) | H+ + Cis-hexadec-9-enoyl-[acyl-carrier protein] (n-C16:1) + Phosphate => Acyl carrier protein + Hexadecanoyl-phosphate (n-C16:1) | cytosol | - | - | -
Acylphosphatase (C16:1) | H2O + Hexadecanoyl-phosphate (n-C16:1) => 2 H+ + Hexadecenoate (n-C16:1) + Phosphate | cytosol | - | WP_041944849.1 | -
2-acyl-glycerophospho-ethanolamine acyltransferase (n-C16:1) | 2-Acyl-sn-glycero-3-phosphoethanolamine (n-C16:1) + ATP + Hexadecenoate (n-C16:1) => AMP + Phosphatidylethanolamine (dihexadec-9enoyl, n-C16:1) + Diphosphate | cytosol | - | WP_013125971.1 | -
2-acyl-glycerophospho-glycerol acyltransferase (n-C16:1) | 2-Acyl-sn-glycero-3-phosphoglycerol (n-C16:1) + ATP + Hexadecenoate (n-C16:1) => AMP + Phosphatidylglycerol (dihexadec-9-enoyl, n-C16:1) + Diphosphate | cytosol | - | WP_013125971.1 | -
Acyl-(acyl carrier protein):phosphate acyltransferase (C18:1) | H+ + Cis-octadec-11-enoyl-[acyl-carrier protein] (n-C18:1) + Phosphate => Acyl carrier protein + Octadecanoyl-phosphate (n-C18:1) | cytosol | - | - | -
Acylphosphatase (C18:1) | H2O + Octadecanoyl-phosphate (n-C18:1) => 2 H+ + Octadecenoate (n-C18:1) + Phosphate | cytosol | - | WP_041944849.1 | -
2-acyl-glycerophospho-ethanolamine acyltransferase (n-C18:1) | 2-Acyl-sn-glycero-3-phosphoethanolamine (n-C18:1) + ATP + Octadecenoate (n-C18:1) => AMP + Phosphatidylethanolamine (dioctadec-11-enoyl, n-C18:1) + Diphosphate | cytosol | - | WP_013125971.1 | -
2-acyl-glycerophospho-glycerol acyltransferase (n-C18:1) | 2-Acyl-sn-glycero-3-phosphoglycerol (n-C18:1) + ATP + Octadecenoate (n-C18:1) => AMP + Phosphatidylglycerol (dioctadec-11-enoyl, n-C18:1) + Diphosphate | cytosol | - | WP_013125971.1 | -
Aldose reductase (acetol) | Acetol + H+ + NADH => (R)-Propane-1,2-diol + NAD+ | cytosol | - | WP_013125181.1 | -
Diacylglycerol kinase (n-C18:0) | 1,2-Diacyl-sn-glycerol (dioctadecanoyl, n-C18:0) + ATP => ADP + H+ + 1,2-dioctadecanoyl-sn-glycerol 3-phosphate | cytosol | - | - | -
CDP-diacylglycerol synthetase (n-C18:0) | CTP + H+ + 1,2-dioctadecanoyl-sn-glycerol 3-phosphate => CDP-1,2-dioctadecanoylglycerol + Diphosphate | cytosol | 2.7.7.41 | WP_013126364.1 | -
Phosphatidylserine syntase (n-C18:0) | CDP-1,2-dioctadecanoylglycerol + L-Serine => CMP + H+ + Phosphatidylserine (dioctadecanoyl, n-C18:0) | cytosol | 2.7.8.8 | WP_013128284.1 | -
Phosphatidylserine decarboxylase (n-C18:0) | H+ + Phosphatidylserine (dioctadecanoyl, n-C18:0) => CO2 + Phosphatidylethanolamine (dioctadecanoyl, n-C18:0) | cytosol | 4.1.1.65 | WP_013128283.1 | -
Lysophospholipase L2 (2-acylglycerophosphotidate, n-C12:0) | 2-dodecanoyl-sn-glycerol 3-phosphate + H2O => Dodecanoate (n-C12:0) + Glycerol 3-phosphate + 2 H+ | cytosol | 3.1.1.5 | - | -
Glycerol-3-phosphate acyltransferase (C12:0) | Dodecanoyl-ACP (n-C12:0ACP) + Glycerol 3-phosphate => 1-dodecanoyl-sn-glycerol 3-phosphate + Acyl carrier protein | cytosol | 2.3.1.15 | - | -
1-tetradecanoyl-sn-glycerol 3-phosphate O-acyltransferase (n-C12:0) | 1-dodecanoyl-sn-glycerol 3-phosphate + Dodecanoyl-ACP (n-C12:0ACP) => Acyl carrier protein + 1,2-didodecanoyl-sn-glycerol 3-phosphate | cytosol | 2.3.1.51 | WP_013127522.1 | -
CDP-diacylglycerol synthetase (n-C12:0) | CTP + H+ + 1,2-didodecanoyl-sn-glycerol 3-phosphate => CDP-1,2-didodecanoylglycerol + Diphosphate | cytosol | 2.7.7.41 | WP_013126364.1 | -
CDP-Diacylglycerol pyrophostatase (n-C12:0) | CDP-1,2-didodecanoylglycerol + H2O => CMP + 2 H+ + 1,2-didodecanoyl-sn-glycerol 3-phosphate | cytosol | 3.6.1.26 | - | -
Glycerol-3-phosphate acyltransferase (C14:0) | Glycerol 3-phosphate + Myristoyl-ACP (n-C14:0ACP) => 1-tetradecanoyl-sn-glycerol 3-phosphate + Acyl carrier protein | cytosol | 2.3.1.15 | - | -
1-tetradecanoyl-sn-glycerol 3-phosphate O-acyltransferase (n-C14:0) | 1-tetradecanoyl-sn-glycerol 3-phosphate + Myristoyl-ACP (n-C14:0ACP) => Acyl carrier protein + 1,2-ditetradecanoyl-sn-glycerol 3-phosphate | cytosol | 2.3.1.51 | WP_013127522.1 | -
CDP-diacylglycerol synthetase (n-C14:0) | CTP + H+ + 1,2-ditetradecanoyl-sn-glycerol 3-phosphate => CDP-1,2-ditetradecanoylglycerol + Diphosphate | cytosol | 2.7.7.41 | WP_013126364.1 | -
CDP-Diacylglycerol pyrophostatase (n-C14:0) | CDP-1,2-ditetradecanoylglycerol + H2O => CMP + 2 H+ + 1,2-ditetradecanoyl-sn-glycerol 3-phosphate | cytosol | 3.6.1.26 | - | -
Glycerol-3-phosphate acyltransferase (C16:0) | Glycerol 3-phosphate + Palmitoyl-ACP (n-C16:0ACP) => 1-hexadecanoyl-sn-glycerol 3-phosphate + Acyl carrier protein | cytosol | 2.3.1.15 | - | -
1-hexadecanoyl-sn-glycerol 3-phosphate O-acyltransferase (n-C16:0) | 1-hexadecanoyl-sn-glycerol 3-phosphate + Palmitoyl-ACP (n-C16:0ACP) => Acyl carrier protein + 1,2-dihexadecanoyl-sn-glycerol 3-phosphate | cytosol | 2.3.1.51 | WP_013125342.1 or WP_013127291.1 or WP_013127522.1 | -
CDP-diacylglycerol synthetase (n-C16:0) | CTP + H+ + 1,2-dihexadecanoyl-sn-glycerol 3-phosphate => CDP-1,2-dihexadecanoylglycerol + Diphosphate | cytosol | 2.7.7.41 | WP_013126322.1 or WP_013126364.1 | -
CDPPT160 | CDP-1,2-dihexadecanoylglycerol + Myo-Inositol => CMP + H+ + Phosphatidyl 1D myo inositol | cytosol | - | WP_013126557.1 | -
Phosphatidylglycerol synthase (n-C16:0) | CDP-1,2-dihexadecanoylglycerol + Glycerol 3-phosphate => CMP + H+ + Phosphatidylglycerophosphate (dihexadecanoyl, n-C16:0) | cytosol | 2.7.8.5 | WP_013126421.1 or WP_013126970.1 | -
Phosphatidylserine syntase (n-C16:0) | CDP-1,2-dihexadecanoylglycerol + L-Serine => CMP + H+ + Phosphatidylserine (dihexadecanoyl, n-C16:0) | cytosol | 2.7.8.8 | WP_013128284.1 | -
Phosphatidylserine decarboxylase (n-C16:0) | H+ + Phosphatidylserine (dihexadecanoyl, n-C16:0) => CO2 + Phosphatidylethanolamine (dihexadecanoyl, n-C16:0) | cytosol | 4.1.1.65 | WP_013128283.1 | -
Phosphatidate phosphatase (n-C16:0) | H2O + 1,2-dihexadecanoyl-sn-glycerol 3-phosphate => 1,2-Diacyl-sn-glycerol (dihexadecanoyl, n-C16:0) + Phosphate | cytosol | 3.1.3.4 | WP_013127079.1 | -
Diacylglycerol kinase (n-C16:0) | 1,2-Diacyl-sn-glycerol (dihexadecanoyl, n-C16:0) + ATP => ADP + H+ + 1,2-dihexadecanoyl-sn-glycerol 3-phosphate | cytosol | 2.7.1.107 | WP_013125338.1 | -
Glycerol-3-phosphate acyltransferase (C16:1) | Glycerol 3-phosphate + Cis-hexadec-9-enoyl-[acyl-carrier protein] (n-C16:1) => 1-hexadec-9-enoyl-sn-glycerol 3-phosphate + Acyl carrier protein | cytosol | 2.3.1.15 | - | -
1-hexadec-7-enoyl-sn-glycerol 3-phosphate O-acyltransferase (n-C16:1) | 1-hexadec-9-enoyl-sn-glycerol 3-phosphate + Cis-hexadec-9-enoyl-[acyl-carrier protein] (n-C16:1) => Acyl carrier protein + 1,2-dihexadec-9-enoyl-sn-glycerol 3-phosphate | cytosol | 2.3.1.51 | WP_013125342.1 or WP_013127522.1 | -
CDP-diacylglycerol synthetase (n-C16:1) | CTP + H+ + 1,2-dihexadec-9-enoyl-sn-glycerol 3-phosphate => CDP-1,2-dihexadec-9-enoylglycerol + Diphosphate | cytosol | 2.7.7.41 | WP_013126364.1 | -
Phosphatidylglycerol synthase (n-C16:1) | CDP-1,2-dihexadec-9-enoylglycerol + Glycerol 3-phosphate => CMP + H+ + Phosphatidylglycerophosphate (dihexadec-9-enoyl, n-C16:1) | cytosol | 2.7.8.5 | - | -
Glycerol-3-phosphate acyltransferase (C18:0) | Glycerol 3-phosphate + Octadecanoyl-ACP (n-C18:0ACP) => 1-octadecanoyl-sn-glycerol 3-phosphate + Acyl carrier protein | cytosol | 2.3.1.15 | - | -
1-octadecanoyl-sn-glycerol 3-phosphate O-acyltransferase (n-C18:0) | 1-octadecanoyl-sn-glycerol 3-phosphate + Octadecanoyl-ACP (n-C18:0ACP) => Acyl carrier protein + 1,2-dioctadecanoyl-sn-glycerol 3-phosphate | cytosol | 2.3.1.51 | WP_013125342.1 or WP_013127522.1 | -
Glycerol-3-phosphate acyltransferase (C18:1) | Glycerol 3-phosphate + Cis-octadec-11-enoyl-[acyl-carrier protein] (n-C18:1) => 1-octadec-11-enoyl-sn-glycerol 3-phosphate + Acyl carrier protein | cytosol | 2.3.1.15 | - | -
1-octadec-7-enoyl-sn-glycerol 3-phosphate O-acyltransferase (n-C18:1) | 1-octadec-11-enoyl-sn-glycerol 3-phosphate + Cis-octadec-11-enoyl-[acyl-carrier protein] (n-C18:1) => Acyl carrier protein + 1,2-dioctadec-11-enoyl-sn-glycerol 3-phosphate | cytosol | 2.3.1.51 | WP_013125342.1 or WP_013127522.1 | -
CDP-diacylglycerol synthetase (n-C18:1) | CTP + H+ + 1,2-dioctadec-11-enoyl-sn-glycerol 3-phosphate => CDP-1,2-dioctadec-11-enoylglycerol + Diphosphate | cytosol | 2.7.7.41 | WP_013126364.1 | -
CDP-Diacylglycerol pyrophostatase (n-C18:1) | CDP-1,2-dioctadec-11-enoylglycerol + H2O => CMP + 2 H+ + 1,2-dioctadec-11-enoyl-sn-glycerol 3-phosphate | cytosol | 3.6.1.26 | - | -
Glycerol-3-phosphate dehydrogenase (NAD) | Glycerol 3-phosphate + NAD+ <=> Dihydroxyacetone phosphate + H+ + NADH | cytosol | 1.1.1.94 | WP_013125677.1 or WP_013127454.1 or WP_083773817.1 | -
Lysophospholipase L2 (2-acylglycerophosphotidate, n-C16:1) | 2-hexadec-9-enoyl-sn-glycerol 3-phosphate + H2O => Glycerol 3-phosphate + 2 H+ + Hexadecenoate (n-C16:1) | cytosol | - | - | -
Lysophospholipase L2 (2-acylglycerophosphotidate, n-C18:1) | 2-octadec-11-enoyl-sn-glycerol 3-phosphate + H2O => Glycerol 3-phosphate + 2 H+ + Octadecenoate (n-C18:1) | cytosol | - | - | -
Lysophospholipase L2 (2-acylglycerophosphoethanolamine, n-C16:0) | 2-Acyl-sn-glycero-3-phosphoethanolamine (n-C16:0) + H2O => Sn-Glycero-3-phosphoethanolamine + H+ + Hexadecanoate (n-C16:0) | cytosol | 3.1.1.5 | WP_013126912.1 | -
Glycerophosphodiester phosphodiesterase (Glycerophosphoethanolamine) | Sn-Glycero-3-phosphoethanolamine + H2O => Ethanolamine + Glycerol 3-phosphate + H+ | cytosol | 3.1.4.46 | WP_013124842.1 or WP_013126386.1 or WP_013126701.1 or WP_013127637.1 | -
2-acyl-glycerophospho-ethanolamine acyltransferase (n-C16:0) | 2-Acyl-sn-glycero-3-phosphoethanolamine (n-C16:0) + ATP + Hexadecanoate (n-C16:0) => AMP + Phosphatidylethanolamine (dihexadecanoyl, n-C16:0) + Diphosphate | cytosol | 2.3.1.40 | WP_013125971.1 | -
2-acyl-glycerophospho-glycerol acyltransferase (n-C16:0) | 2-Acyl-sn-glycero-3-phosphoglycerol (n-C16:0) + ATP + Hexadecanoate (n-C16:0) => AMP + Phosphatidylglycerol (dihexadecanoyl, n-C16:0) + Diphosphate | cytosol | - | WP_013125971.1 | -
Lysophospholipase L2 (2-acylglycerophosphoethanolamine, n-C18:0) | 2-Acyl-sn-glycero-3-phosphoethanolamine (n-C18:0) + H2O => Sn-Glycero-3-phosphoethanolamine + H+ + Octadecanoate (n-C18:0) | cytosol | 3.1.1.5 | WP_013126912.1 | -
2-acyl-glycerophospho-ethanolamine acyltransferase (n-C18:0) | 2-Acyl-sn-glycero-3-phosphoethanolamine (n-C18:0) + ATP + Octadecanoate (n-C18:0) => AMP + Phosphatidylethanolamine (dioctadecanoyl, n-C18:0) + Diphosphate | cytosol | 2.3.1.40 | WP_013125971.1 | -
2-acyl-glycerophospho-glycerol acyltransferase (n-C18:0) | 2-Acyl-sn-glycero-3-phosphoglycerol (n-C18:0) + ATP + Octadecanoate (n-C18:0) => AMP + Phosphatidylglycerol (dioctadecanoyl, n-C18:0) + Diphosphate | cytosol | - | WP_013125971.1 | -
Lysophospholipase L2 (2-acylglycerophosphoglycerol, n-C16:0) | 2-Acyl-sn-glycero-3-phosphoglycerol (n-C16:0) + H2O => Glycerophosphoglycerol + H+ + Hexadecanoate (n-C16:0) | cytosol | - | - | -
Glycerophosphodiester phosphodiesterase (Glycerophosphoglycerol) | Glycerophosphoglycerol + H2O => Glycerol + Glycerol 3-phosphate + H+ | cytosol | 3.1.4.46 | WP_013126386.1 or WP_013126701.1 or WP_013127637.1 | -
Lysophospholipase L2 (2-acylglycerophosphoglycerol, n-C16:1) | 2-Acyl-sn-glycero-3-phosphoglycerol (n-C16:1) + H2O => Glycerophosphoglycerol + H+ + Hexadecenoate (n-C16:1) | cytosol | - | - | -
Phosphatidate phosphatase (periplasmic, n-C16:0) | H2O + 1,2-dihexadecanoyl-sn-glycerol 3-phosphate => 1,2-Diacyl-sn-glycerol (dihexadecanoyl, n-C16:0) + Phosphate | periplasm | 3.1.3.4 | - | -
Phosphatidate phosphatase (periplasmic, n-C18:0) | H2O + 1,2-dioctadecanoyl-sn-glycerol 3-phosphate => 1,2-Diacyl-sn-glycerol (dioctadecanoyl, n-C18:0) + Phosphate | periplasm | - | - | -
Phosphatidylglycerol phosphate phosphatase (periplasm, n-C16:0) | H2O + Phosphatidylglycerophosphate (dihexadecanoyl, n-C16:0) => Phosphatidylglycerol (dihexadecanoyl, n-C16:0) + Phosphate | periplasm | 3.1.3.27 | - | -
Phospholipase A1 (phosphatidylglycerol, n-C16:0) (periplasm) | H2O + Phosphatidylglycerol (dihexadecanoyl, n-C16:0) => 2-Acyl-sn-glycero-3-phosphoglycerol (n-C16:0) + H+ + Hexadecanoate (n-C16:0) | periplasm | - | - | -
Phosphatidylglycerol phosphate phosphatase (periplasm, n-C16:1) | H2O + Phosphatidylglycerophosphate (dihexadec-9-enoyl, n-C16:1) => Phosphatidylglycerol (dihexadec-9-enoyl, n-C16:1) + Phosphate | periplasm | 3.1.3.27 | - | -
Phospholipase A1 (phosphatidylglycerol, n-C16:1) (periplasm) | H2O + Phosphatidylglycerol (dihexadec-9-enoyl, n-C16:1) => 2-Acyl-sn-glycero-3-phosphoglycerol (n-C16:1) + H+ + Hexadecenoate (n-C16:1) | periplasm | - | - | -
Phospholipase A1 (phosphatidate, n-C12:0) (periplasm) | H2O + 1,2-didodecanoyl-sn-glycerol 3-phosphate => 2-dodecanoyl-sn-glycerol 3-phosphate + Dodecanoate (n-C12:0) | periplasm | 3.1.1.32 | - | -
Phospholipase A1 (phosphatidate, n-C16:1) (periplasm) | H2O + 1,2-dihexadec-9-enoyl-sn-glycerol 3-phosphate => 2-hexadec-9-enoyl-sn-glycerol 3-phosphate + Hexadecenoate (n-C16:1) | periplasm | - | - | -
Phospholipase A1 (phosphatidate, n-C18:1) (periplasm) | H2O + 1,2-dioctadec-11-enoyl-sn-glycerol 3-phosphate => 2-octadec-11-enoyl-sn-glycerol 3-phosphate + Octadecenoate (n-C18:1) | periplasm | - | - | -
Phospholipase A1 (phosphatidylethanolamine, n-C12:0) (periplasm) | H2O + Phosphatidylethanolamine (didodecanoyl, n-C12:0) => 2-Acyl-sn-glycero-3-phosphoethanolamine (n-C12:0) + Dodecanoate (n-C12:0) + H+ | periplasm | - | - | -
Phospholipase A1 (phosphatidylethanolamine, n-C14:0) (periplasm) | H2O + Phosphatidylethanolamine (ditetradecanoyl, n-C14:0) => 2-Acyl-sn-glycero-3-phosphoethanolamine (n-C14:0) + H+ + Tetradecanoate (n-C14:0) | periplasm | - | - | -
Phospholipase A1 (phosphatidylethanolamine, n-C14:1) (periplasm) | H2O + Phosphatidylethanolamine (ditetradec-7-enoyl, n-C14:1) => 2-Acyl-sn-glycero-3-phosphoethanolamine (n-C14:1) + H+ + Tetradecenoate (n-C14:1) | periplasm | - | - | -
Phospholipase A1 (phosphatidylethanolamine, n-C16:0) (periplasm) | H2O + Phosphatidylethanolamine (dihexadecanoyl, n-C16:0) => 2-Acyl-sn-glycero-3-phosphoethanolamine (n-C16:0) + H+ + Hexadecanoate (n-C16:0) | periplasm | 3.1.1.32 | - | -
Phospholipase A1 (phosphatidylethanolamine, n-C16:1) (periplasm) | H2O + Phosphatidylethanolamine (dihexadec-9enoyl, n-C16:1) => 2-Acyl-sn-glycero-3-phosphoethanolamine (n-C16:1) + H+ + Hexadecenoate (n-C16:1) | periplasm | - | - | -
Phospholipase A1 (phosphatidylethanolamine, n-C18:0) (periplasm) | H2O + Phosphatidylethanolamine (dioctadecanoyl, n-C18:0) => 2-Acyl-sn-glycero-3-phosphoethanolamine (n-C18:0) + H+ + Octadecanoate (n-C18:0) | periplasm | 3.1.1.32 | - | -
Phospholipase A1 (phosphatidylethanolamine, n-C18:1) (periplasm) | H2O + Phosphatidylethanolamine (dioctadec-11-enoyl, n-C18:1) => 2-Acyl-sn-glycero-3-phosphoethanolamine (n-C18:1) + H+ + Octadecenoate (n-C18:1) | periplasm | - | - | -
Phospholipase A1 (phosphatidylglycerol, n-C12:0) (periplasm) | H2O + Phosphatidylglycerol (didodecanoyl, n-C12:0) => 2-Acyl-sn-glycero-3-phosphoglycerol (n-C12:0) + Dodecanoate (n-C12:0) + H+ | periplasm | - | - | -
Phospholipase A1 (phosphatidylglycerol, n-C14:0) (periplasm) | H2O + Phosphatidylglycerol (ditetradecanoyl, n-C14:0) => 2-Acyl-sn-glycero-3-phosphoglycerol (n-C14:0) + H+ + Tetradecanoate (n-C14:0) | periplasm | - | - | -
Phospholipase A1 (phosphatidylglycerol, n-C14:1) (periplasm) | H2O + Phosphatidylglycerol (ditetradec-7-enoyl, n-C14:1) => 2-Acyl-sn-glycero-3-phosphoglycerol (n-C14:1) + H+ + Tetradecenoate (n-C14:1) | periplasm | - | - | -
Phospholipase A1 (phosphatidylglycerol, n-C18:0) (periplasm) | H2O + Phosphatidylglycerol (dioctadecanoyl, n-C18:0) => 2-Acyl-sn-glycero-3-phosphoglycerol (n-C18:0) + H+ + Octadecanoate (n-C18:0) | periplasm | - | - | -
Phospholipase A1 (phosphatidylglycerol, n-C18:1) (periplasm) | H2O + Phosphatidylglycerol (dioctadec-11-enoyl, n-C18:1) => 2-Acyl-sn-glycero-3-phosphoglycerol (n-C18:1) + H+ + Octadecenoate (n-C18:1) | periplasm | - | - | -
Phospholipase A2 (phosphatidate, n-C14:0) (periplasm) | H2O + 1,2-ditetradecanoyl-sn-glycerol 3-phosphate => 1-tetradecanoyl-sn-glycerol 3-phosphate + H+ + Tetradecanoate (n-C14:0) | periplasm | 3.1.1.4 | - | -
Lysophospholipase L1 (2-acylglycerophosphotidate, n-C14:0) (periplasm) | 1-tetradecanoyl-sn-glycerol 3-phosphate + H2O => Glycerol 3-phosphate + H+ + Tetradecanoate (n-C14:0) | periplasm | 3.1.1.5 | - | -
CDP-Diacylglycerol pyrophostatase (C16:0, C19:0) | H2O + Cdp diacylglycerol (C16:0, C19:0) => CMP + 2 H+ + 1,2-sn-glycerol 3-phosphate | cytosol | - | - | -
CDP-diacylglycerol synthetase (C16:0, C19:0) | CTP + H+ + 1,2-sn-glycerol 3-phosphate => Diphosphate + Cdp diacylglycerol (C16:0, C19:0) | cytosol | - | WP_013126322.1 | -
CDAPPA190 | H2O + Cdp diacylglycerol (C19:0, C19:0) => CMP + 2 H+ + 1,2-sn-glycerol 3-phosphate | cytosol | - | - | -
DASYN190190 | CTP + H+ + 1,2-sn-glycerol 3-phosphate => Diphosphate + Cdp diacylglycerol (C19:0, C19:0) | cytosol | - | WP_013126322.1 | -

Genes: WP_013125971.1, WP_013127522.1, WP_013125342.1, WP_013127291.1, WP_013125181.1, WP_041944849.1, WP_013126557.1, WP_013125338.1, WP_013126364.1, WP_013126322.1, WP_013125677.1, WP_013127454.1, WP_083773817.1, WP_013124842.1, WP_013126386.1, WP_013126701.1, WP_013127637.1, WP_013126912.1, WP_013127079.1, WP_013126421.1, WP_013126970.1, WP_013128283.1, WP_013128284.1

Subsystem: Glycerophospholipid metabolism